Murein Biosynthesis in Kiritimatiella glycovorans L21 Fru AB
Subsystem of EMBL GEMs Kiritimatiella glycovorans L21 Fru AB, a genome-scale metabolic model of Kiritimatiella glycovorans L21 Fru AB. It holds 3 reactions and 2 genes.
The model file names no subsystems; reactions are grouped by the subsystem or pathway that their identifiers have in BiGG, VMH, KEGG or MetaCyc, so a group may be only a fragment of its pathway.

reaction | equation | compartment | EC | gene rule | PMID
Murein polymerizing transglycosylase | 2 Undecaprenyl-diphospho-N-acetylmuramoyl-(N-acetylglucosamine)-L-ala-D-glu-meso-2,6-diaminopimeloyl-D-ala-D-ala [cytosol] -> 2 H+ [cytosol] + 2 Undecaprenyl diphosphate [cytosol] + Two linked disacharide pentapeptide murein units (uncrosslinked, middle of chain) [periplasm] | several | - | WP_082116650.1 | -
Murein crosslinking transpeptidase 1B:(A2pm->A2pm) (periplasm) | Two linked disacharide pentapeptide murein units (uncrosslinked, middle of chain) -> D-Alanyl-D-alanine + Two disacharide linked murein units, pentapeptide corsslinked tripeptide (A2pm->A2pm) (middle of chain) | periplasm | - | WP_052881615.1 | -
Murein L,D-carboxypeptidase (murein5px3p) (periplasm) | H2O + Two disacharide linked murein units, pentapeptide corsslinked tripeptide (A2pm->A2pm) (middle of chain) -> D-Alanyl-D-alanine + Two disacharide linked murein units, tripeptide crosslinked tripeptide (A2pm->A2pm) (middle of chain) | periplasm | 3.4.17.13 | - | -